Organism: Methylomusa anaerophila. Proteins placed by automatic annotation (unreviewed entries).

Sub-pathway: NH(3) and pyruvate from L-alanine
Step 1 of 1: alanine dehydrogenase (EC 1.4.1.1). Genes: ald (MAMMFC1_01447, A0A348AI88)
  L-alanine + NAD(+) + H2O = pyruvate + NH4(+) + NADH + H(+) [RHEA:18405]

Pathway: L-alanine degradation via dehydrogenase pathway (amino-acid degradation) in Methylomusa anaerophila.
